# C5-Branched dibasic acid metabolism - Flavobacterium sangjuense
KEGG pathway fsn00660
Organism: Flavobacterium sangjuense (Prokaryotes > Bacteria > Bacteroidota > Flavobacterium)
Derived from the reference map by orthology, which does not show that the pathway is active here.
Class: Metabolism > Carbohydrate metabolism

## Isoleucine biosynthesis, pyruvate => 2-oxobutanoate (module M00535, partly present)
1. Pyruvate => (R)-2-Methylmalate. Reaction R07399. No gene is listed for this step.
2. (R)-2-Methylmalate <=> 2-Methylmaleate. (R)-2-Methylmalate <=> 2-Methylmaleate + H2O (R03896, EC 4.2.1.35). Catalysed by 3-isopropylmalate/(R)-2-methylmalate dehydratase large subunit: leuC1 (GS03_00144); 3-isopropylmalate/(R)-2-methylmalate dehydratase small subunit: leuD1 (GS03_00143).
3. 2-Methylmaleate <=> D-erythro-3-Methylmalate. 2-Methylmaleate + H2O <=> D-erythro-3-Methylmalate (R03898, EC 4.2.1.35). Catalysed by 3-isopropylmalate/(R)-2-methylmalate dehydratase large subunit: leuC1; 3-isopropylmalate/(R)-2-methylmalate dehydratase small subunit: leuD1.
4. D-erythro-3-Methylmalate <=> 2-Oxobutanoate. 2-Oxobutanoate + CO2 + NADH + H+ <=> D-erythro-3-Methylmalate + NAD+ (R00994, EC 1.1.1.85). Catalysed by 3-isopropylmalate dehydrogenase: leuB (GS03_00142).

## Further reactions
Pyruvate => (S)-2-Acetolactate. (S)-2-Acetolactate + CO2 <=> 2 Pyruvate (R00226, EC 2.2.1.6). Catalysed by acetolactate synthase I/II/III large subunit: ilvB (GS03_02669); acetolactate synthase I/III small subunit: ilvH (GS03_02668).
Itaconate <=> Itaconyl-CoA. ATP + Itaconate + CoA <=> ADP + Orthophosphate + Itaconyl-CoA (R02404, EC 6.2.1.5). Catalysed by succinyl-CoA synthetase alpha subunit: sucD (GS03_02139); succinyl-CoA synthetase beta subunit: sucC (GS03_01442).
